Organism: Paracoccus haematequi. Proteins placed by automatic annotation (unreviewed entries).

Sub-pathway: chorismate from D-erythrose 4-phosphate and phosphoenolpyruvate
Step 2 of 7: 3-dehydroquinate synthase (EC 4.2.3.4). Genes: aroB (PARHAE_02343, A0A3S4GNV5)
  7-phospho-2-dehydro-3-deoxy-D-arabino-heptonate = 3-dehydroquinate + phosphate [RHEA:21968]
Step 3 of 7: 3-dehydroquinate dehydratase (EC 4.2.1.10). Genes: aroQ (PARHAE_02658, A0A447IPJ7)
  3-dehydroquinate = 3-dehydroshikimate + H2O [RHEA:21096]
Step 4 of 7: shikimate dehydrogenase (NADP(+)) (EC 1.1.1.25). Genes: aroE_1 (PARHAE_00951, A0A3S4CIB1)
  shikimate + NADP(+) = 3-dehydroshikimate + NADPH + H(+) [RHEA:17737]
Step 5 of 7: shikimate kinase (EC 2.7.1.71). Genes: aroK (PARHAE_02342, A0A447INP5)
  shikimate + ATP = 3-phosphoshikimate + ADP + H(+) [RHEA:13121]
Step 6 of 7: 3-phosphoshikimate 1-carboxyvinyltransferase (EC 2.5.1.19). Genes: aroA (PARHAE_02844, A0A447IQ54)
  3-phosphoshikimate + phosphoenolpyruvate = 5-O-(1-carboxyvinyl)-3-phosphoshikimate + phosphate [RHEA:21256]
Step 7 of 7: chorismate synthase (EC 4.2.3.5). Genes: aroC (PARHAE_01462, A0A3S4ERB3)
  5-O-(1-carboxyvinyl)-3-phosphoshikimate = chorismate + phosphate [RHEA:21020]

Pathway: chorismate biosynthesis (metabolic intermediate biosynthesis) in Paracoccus haematequi.
